Exchange and demand reactions in Gilvimarinus polysaccharolyticus YN3
Subsystem of EMBL GEMs Gilvimarinus polysaccharolyticus YN3, a genome-scale metabolic model of Gilvimarinus polysaccharolyticus YN3. It holds 158 reactions.

Boundary reactions, extracellular space, both ways: (R)-Propane-1,2-diol; D-Glucose; H2O; H+; 2-Phosphoglycolate; D-Glycerate 2-phosphate; L-Leucine; L-alanine-D-glutamate-meso-2,6-diaminoheptanedioate; 3-Phospho-D-glycerate; L-Alanine; 4-Hydroxy-L-threonine; Chloride; L-alanine-D-glutamate-meso-2,6-diaminoheptanedioate-D-alanine; 5-Dehydro-D-gluconate; Dextrin; Starch; L-Arabinose; Acetoacetate; Acetaldehyde; Acetate; Choline; Cis-Aconitate; Phosphate; Ammonium; Acetamide; D-Alanyl-D-alanine; L-Asparagine; L-Cysteine; Allantoin; Maltose; Amylose (n=300 repeat units, alpha-1,4-glc); N-Acetyl-D-glucosamine(anhydrous)N-Acetylmuramic acid; D Arabinose; Fe3+; L-Aspartate; Arsenite; Arsenate; Potassium; L-Proline; Cellobiose; Methanol; Butyrate (n-C4:0); Benzoate; Calcium; Citrate; Magnesium; Mn2+; Co2+; Zinc; Succinate; Formate; Cold adapted KDO(2)-lipid (A); Oxalate; CO2; Core oligosaccharide lipid A; Cu2+; O2; L-Glutamate; Decanoate (n-C10:0); Dodecanoate (n-C12:0); Dihydroxyacetone; D-Lactate; Deoxyribose; D-Galacturonate; Hexadecanoate (n-C16:0); Hexadecenoate (n-C16:1); Octadecanoate (n-C18:0); Octadecenoate (n-C18:1); Tetradecanoate (n-C14:0); Ethanolamine; Ethanol; H2; Formaldehyde; Fe2+; Enterochelin; Fe-enterobactin; Formamide; D-Fructose; L-Fucose; Sn-Glycero-3-phosphoethanolamine; Glycerophosphoglycerol; D-Galactose; L-Galactonate; D-Galactonate; D-Galactarate; Galactomannan(n=4 repeat units mannose, alpha-1,4 man); Galactomannan (n=600 repeat units mannose, alpha-1,4 man); Galactomannan(n=6 repeat units mannose, alpha-1,4 man); Galactitol; D-Gluconate; D-Glucuronate; Beta-1,3/1,4-glucan (Barley, n=6, Glc beta1->3,4 Glc); Beta-1,3/1,4-glucan (Barley, n=4, Glc beta1->3,4 Glc); Glycerol 3-phosphate; Glycine betaine; Glycogen (n=1500 repeat units) (glc alpha 1,4/6 glc); Glycerol; 4-Amino-4-deoxy-L-arabinose modified core oligosaccharide lipid A (G. metallireducens, variant 1); Guanine; L-gulonate; Hydrogen sulfide; 4-Hydroxyphenylacetate; Hypoxanthine; Hexanoate (n-C6:0); Taurine; Isocitrate; L-Idonate; L-Isoleucine; KDO(2)-lipid IV(A); Alpha L Arabinan; Lactose; L-Lactate; Laminaribiose; Laminarin (n=30 repeat units, beta -1,3 glc); Maltoheptaose; D-Mannose 1-phosphate; Mannotriose (beta-1,4); Melibiose; Molybdate; Nitrous oxide; Nitrite; Nitrate; Nitric oxide; (O16 antigen)x4 core oligosaccharide lipid A; Oxaloacetate; Undecaprenyl diphosphate galactose-rhamnose-mannose-abequose-acetyl; Octanoate (n-C8:0); Phenylacetic acid; (R)-Pantothenate; Propionate (n-C3:0); L-Prolinylglycine; Putrescine; Pyruvate; Sulfate; L-Tyrosine; L-Valine; Raffinose; Spermidine; D-Sorbitol; Sulfur; Sucrose; Tetrathionate; Toluene; Thiosulfate; Tetradecenoate (n-C14:1); Xylan (12 backbone units, 3 glcur side chain); Xylan (4 backbone units, 1 glcur side chain); Xylan (8 backbone units, 2 glcur side chain); Xylotriose; D-Xylose.

Boundary reactions, extracellular space, both ways: Xylobiose.

Boundary reactions, cytosol, leaves the system: 2-Octaprenyl-6-hydroxyphenol; 4-Hydroxy-benzyl alcohol; 5'-deoxyribose; Bis-molybdopterin guanine dinucleotide; Heme O; Lipoate (protein bound); Siroheme.